# External stimuli response > toxic compounds > arsenic > glutathione-mediated detoxification

Organism: Punica granatum
Source: MapMan bin assignment (PLAZA 5.0)

External stimuli response > toxic compounds > arsenic > glutathione-mediated detoxification > phytochelatin synthase (PCS) (1):
- PGR004G0093

External stimuli response > toxic compounds > arsenic > glutathione-mediated detoxification > class lambda glutathione S-transferase (4):
PGR004G1017, PGR142G0118, PGR142G1431, PGR044G2591

Identifier: 26.7.2.3
Parent bin: External stimuli response > toxic compounds > arsenic
Child terms with annotated genes: External stimuli response > toxic compounds > arsenic > glutathione-mediated detoxification > phytochelatin synthase (PCS) (1); External stimuli response > toxic compounds > arsenic > glutathione-mediated detoxification > class lambda glutathione S-transferase (4)
